One subsystem of EMBL GEMs Neisseria zoodegmatis DSM 21643, a genome-scale metabolic model of Neisseria zoodegmatis DSM 21643: 4 reactions and 3 genes.
The model file names no subsystems; reactions are grouped by the subsystem or pathway that their identifiers have in BiGG, VMH, KEGG or MetaCyc, so a group may be only a fragment of its pathway.

1. Methylglyoxal synthase, EC 4.2.3.3
   Dihydroxyacetone phosphate → Methylglyoxal + Phosphate  (cytosol)
   Genes: none (spontaneous)

2. L-Lactaldehyde:NADP+ 1-oxidoreductase, EC 1.2.1.49
   H+ + Methylglyoxal + NADPH → L-Lactaldehyde + NADP+  (cytosol)

3. Lactoylglutathione lyase, EC 4.4.1.5
   Reduced glutathione + Methylglyoxal → (R)-S-Lactoylglutathione  (cytosol)
   Genes: WP_085362666.1

4. Hydroxyacylglutathione hydrolase, EC 3.1.2.6
   H2O + (R)-S-Lactoylglutathione → Reduced glutathione + H+ + D-Lactate  (cytosol)
   Genes: WP_085362568.1 or WP_085364103.1

Genes: WP_085362568.1, WP_085364103.1, WP_085362666.1

Subsystem: Methylglyoxal Metabolism